Coenzyme A biosynthesis in Dyadobacter soli

Class: Cofactor biosynthesis. Proteins placed by automatic annotation (unreviewed entries).

Sub-pathway: CoA from (R)-pantothenate
Step 1 of 5: pantothenate kinase (EC 2.7.1.33). Genes: coaX (SAMN04487996_118132, A0A1G7U326), coaX (SAMN04487996_122128, A0A1G7WPX8)
  (R)-pantothenate + ATP = (R)-4'-phosphopantothenate + ADP + H(+) [RHEA:16373]
Step 3 of 5: phosphopantothenoylcysteine decarboxylase (EC 4.1.1.36); phosphopantothenate--cysteine ligase (CTP) (EC 6.3.2.5). Genes: coaBC (SAMN04487996_122137, A0A1G7WQV2)
  N-[(R)-4-phosphopantothenoyl]-L-cysteine + H(+) = (R)-4'-phosphopantetheine + CO2 [RHEA:16793]
  (R)-4'-phosphopantothenate + L-cysteine + CTP = N-[(R)-4-phosphopantothenoyl]-L-cysteine + CMP + diphosphate + H(+) [RHEA:19397]
Step 4 of 5: pantetheine-phosphate adenylyltransferase (EC 2.7.7.3). Genes: coaD (SAMN04487996_102167, A0A1G6XJX6)
  (R)-4'-phosphopantetheine + ATP + H(+) = 3'-dephospho-CoA + diphosphate [RHEA:19801]
Step 5 of 5: dephospho-CoA kinase (EC 2.7.1.24). Genes: coaE (SAMN04487996_108128, A0A1G7HEB9)
  3'-dephospho-CoA + ATP = ADP + CoA + H(+) [RHEA:18245]
